Isoprenoid biosynthesis in Pelagerythrobacter marensis KCTC 22370

Genome GCF_001028625.1 (Alphaproteobacteria); 10 of 18 orthologous groups present.

- GlpA, Glycerol-3-phosphate dehydrogenase (COG0578; EC 1.1.5.3): AM2010_RS11690 (WP_047807215.1, 507 aa)
  a quinone + sn-glycerol 3-phosphate = dihydroxyacetone phosphate + a quinol
- GpsA, Glycerol-3-phosphate dehydrogenase (COG0240; EC 1.1.1.94): AM2010_RS09130 (WP_047806800.1, 341 aa)
  (1) sn-glycerol 3-phosphate + NAD(+) = dihydroxyacetone phosphate + NADH + H(+). (2) sn-glycerol 3-phosphate + NADP(+) = dihydroxyacetone phosphate + NADPH + H(+)
- LldD, Isopentenyl-diphosphate delta-isomerase (COG1304; EC 5.3.3.2): AM2010_RS02825 (WP_047805786.1, 385 aa)
  isopentenyl diphosphate = dimethylallyl diphosphate
- Dxr, 1-deoxy-D-xylulose 5-phosphate reductoisomerase (COG0743; EC 1.1.1.267): AM2010_RS03705 (WP_047805927.1, 387 aa)
  2-C-methyl-D-erythritol 4-phosphate + NADP(+) = 1-deoxy-D-xylulose 5-phosphate + NADPH + H(+)
- IspA, Geranylgeranyl pyrophosphate synthase (COG0142; EC 2.5.1.10): AM2010_RS03550 (WP_047805903.1, 340 aa), AM2010_RS04100 (WP_047805990.1, 302 aa)
  isopentenyl diphosphate + (2E)-geranyl diphosphate = (2E,6E)-farnesyl diphosphate + diphosphate
- IspD, 2-C-methyl-D-erythritol 4-phosphate cytidylyltransferase (COG1211; EC 2.7.7.60): AM2010_RS04870 (WP_047806119.1, 385 aa)
  2-C-methyl-D-erythritol 4-phosphate + CTP + H(+) = 4-CDP-2-C-methyl-D-erythritol + diphosphate
- IspE, 4-diphosphocytidyl-2-C-methyl-D-erythritol 2-phosphate synthase (COG1947; EC 2.7.1.148): AM2010_RS06830 (WP_244881994.1, 276 aa)
  4-CDP-2-C-methyl-D-erythritol + ATP = 4-CDP-2-C-methyl-D-erythritol 2-phosphate + ADP + H(+)
- IspF, 2-C-methyl-D-erythritol 2,4-cyclodiphosphate synthase (COG0245; EC 4.6.1.12): AM2010_RS04870 (WP_047806119.1, 385 aa)
  4-CDP-2-C-methyl-D-erythritol 2-phosphate = 2-C-methyl-D-erythritol 2,4-cyclic diphosphate + CMP
- IspG, 4-hydroxy-3-methylbut-2-enyl diphosphate synthase IspG/GcpE (COG0821; EC 1.17.7.1;EC 1.17.7.3): AM2010_RS13455 (WP_047807504.1, 386 aa)
  (2E)-4-hydroxy-3-methylbut-2-enyl diphosphate + 2 oxidized [2Fe-2S]-[ferredoxin] + H2O = 2-C-methyl-D-erythritol 2,4-cyclic diphosphate + 2 reduced [2Fe-2S]-[ferredoxin] + H(+); (2E)-4-hydroxy-3-methylbut-2-enyl diphosphate + oxidized [flavodoxin] + H2O + 2 H(+) = 2-C-methyl-D-erythritol 2,4-cyclic diphosphate + reduced [flavodoxin]
- IspH, 4-Hydroxy-3-methylbut-2-enyl diphosphate reductase IspH (COG0761; EC 1.17.7.4): AM2010_RS01955 (WP_047805641.1, 324 aa)
  (1) isopentenyl diphosphate + 2 oxidized [2Fe-2S]-[ferredoxin] + H2O = (2E)-4-hydroxy-3-methylbut-2-enyl diphosphate + 2 reduced [2Fe-2S]-[ferredoxin] + 2 H(+). (2) dimethylallyl diphosphate + 2 oxidized [2Fe-2S]-[ferredoxin] + H2O = (2E)-4-hydroxy-3-methylbut-2-enyl diphosphate + 2 reduced [2Fe-2S]-[ferredoxin] + 2 H(+)
Not found in this genome: DAK1 (COG2376), GldA (COG0371), PksG (COG3425), HMG1 (COG1257), ERG12 (COG1577), ERG8 (COG3890), MVD1 (COG3407), Idi (COG1443)
